Lipoprotein biosynthesis (signal peptide cleavage) in Aedoeadaptatus nemausensis

Class: Protein modification. Proteins placed by automatic annotation (unreviewed entries).

Other members. Genes: lspA (PEPNEM18_00497, A0A6V6Y029)
